Streptomycin biosynthesis - Methylocystis iwaonis
KEGG pathway miwa00521
Organism: Methylocystis iwaonis (Prokaryotes > Bacteria > Alphaproteobacteria > Methylocystis)
Projected from a reference pathway through KEGG orthologs, so not all of it need apply to this organism.
Class: Metabolism > Biosynthesis of other secondary metabolites

[dTDP-L-Rha biosynthesis, Glc-1P => dTDP-L-Rha (module M00793, complete in this genome)]
1) D-Glucose 1-phosphate => dTDP-glucose. dTTP + D-Glucose 1-phosphate <=> Diphosphate + dTDP-glucose (R02328, EC 2.7.7.24). Catalysed by glucose-1-phosphate thymidylyltransferase: SS37A_30160.
2) dTDP-glucose => dTDP-4-oxo-6-deoxy-D-glucose. dTDP-glucose <=> dTDP-4-oxo-6-deoxy-D-glucose + H2O (R06513, EC 4.2.1.46). Catalysed by dTDP-glucose 4,6-dehydratase: rffG (SS37A_30140).
3) dTDP-4-oxo-6-deoxy-D-glucose <=> dTDP-4-dehydro-beta-L-rhamnose (R06514, EC 5.1.3.13). Catalysed by dTDP-4-dehydrorhamnose 3,5-epimerase: SS37A_30150.
4) dTDP-4-dehydro-beta-L-rhamnose => dTDP-L-rhamnose. dTDP-L-rhamnose + NADP+ <=> dTDP-4-dehydro-beta-L-rhamnose + NADPH + H+ (R02777, EC 1.1.1.133). Catalysed by dTDP-4-dehydrorhamnose reductase: rfbD (SS37A_05060).

[Further reactions]
D-Glucose 1-phosphate <=> D-Glucose 6-phosphate (R08639, EC 5.4.2.2). Catalysed by phosphoglucomutase: SS37A_25320; phosphomannomutase / phosphoglucomutase: SS37A_13390.
1D-myo-Inositol 3-phosphate => myo-Inositol. 1D-myo-Inositol 3-phosphate + H2O <=> myo-Inositol + Orthophosphate (R01187, EC 3.1.3.25). Catalysed by myo-inositol-1(or 4)-monophosphatase: SS37A_18240, SS37A_28730.

[Modules complete in this genome]
dTDP-L-Rha biosynthesis, Glc-1P => dTDP-L-Rha (M00793)
